One subsystem of EMBL GEMs Jannaschia aquimarina GSW M26, a genome-scale metabolic model of Jannaschia aquimarina GSW M26: 6 reactions and 7 genes.
The model file names no subsystems; reactions are grouped by the subsystem or pathway that their identifiers have in BiGG, VMH, KEGG or MetaCyc, so a group may be only a fragment of its pathway.

1. 4 hydroxybenzoate NADPHoxygen oxidoreductase  3 hydroxylating, EC 1.14.13.33
   4-Hydroxybenzoate + H+ + NADPH + O2 → H2O + NADP+ + 3,4-Dihydroxybenzoate  (cytosol)
   Genes: WP_043919824.1

2. Protocatechuate 3 4 dioxygenase, EC 1.13.11.3
   O2 + 3,4-Dihydroxybenzoate → 2 H+ + Cis,cis-Butadiene-1,2,4-tricarboxylate  (cytosol)
   Genes: WP_043919822.1 and WP_043919861.1

3. MUCCY kt, EC 5.5.1.2
   H+ + Cis,cis-Butadiene-1,2,4-tricarboxylate → 4-Carboxymuconolactone  (cytosol)
   Genes: WP_043919556.1

4. 4CMLCL kt, EC 4.1.1.44
   H+ + 4-Carboxymuconolactone → CO2 + 5-Oxo-4,5-dihydrofuran-2-acetate  (cytosol)
   Genes: WP_043919823.1

5. 3-oxoadipate enol-lactone hydrolase, EC 3.1.1.24
   H2O + 5-Oxo-4,5-dihydrofuran-2-acetate → H+ + 3-Oxoadipate  (cytosol)
   Genes: WP_043918826.1 or WP_043919557.1

6. 3-oxoadipate CoA-transferase, EC 2.8.3.6
   Succinyl-CoA + 3-Oxoadipate → 3-Oxoadipyl-CoA + Succinate  (cytosol)

Genes: WP_043919823.1, WP_043919824.1, WP_043919556.1, WP_043918826.1, WP_043919557.1, WP_043919822.1, WP_043919861.1

Subsystem: Aromatic Compounds Degradation, B Ketoadipate pathway